Organism: Musa acuminata
Source: MapMan bin assignment (PLAZA 5.0)

Genes assigned to this bin (5):
Ma05_g17990, Ma06_g09660, Ma07_g28820, Ma07_g28900, Ma10_g12230

MapMan bin: Protein modification > phosphorylation > protein aspartate phosphatase superfamily > FCP phosphatase families > subcluster H/CPL3-4 phosphatase
Identifier: 18.4.26.1.6
Parent bin: Protein modification > phosphorylation > protein aspartate phosphatase superfamily > FCP phosphatase families
